Organism: Streptomyces griseoflavus Tu4000. Proteins placed by automatic annotation (unreviewed entries).

Sub-pathway: L-valine from pyruvate
Step 1 of 4: acetolactate synthase (EC 2.2.1.6). Genes: SSRG_01731 (D9XYU9), SSRG_01732 (D9XYV0)
  2 pyruvate + H(+) = (2S)-2-acetolactate + CO2 [RHEA:25249]
Step 2 of 4: ketol-acid reductoisomerase (NADP(+)) (EC 1.1.1.86); ketol-acid reductoisomerase [NAD(P)(+)] (EC 1.1.1.383). Genes: ilvC (SSRG_01730, D9XYU8)
  (2R)-2,3-dihydroxy-3-methylbutanoate + NADP(+) = (2S)-2-acetolactate + NADPH + H(+) [RHEA:22068]
  (2R,3R)-2,3-dihydroxy-3-methylpentanoate + NADP(+) = (S)-2-ethyl-2-hydroxy-3-oxobutanoate + NADPH + H(+) [RHEA:13493]
Step 3 of 4: dihydroxy-acid dehydratase (EC 4.2.1.9). Genes: ilvD (SSRG_02768, D9Y055)
  (2R,3R)-2,3-dihydroxy-3-methylpentanoate = (S)-3-methyl-2-oxopentanoate + H2O [RHEA:27694]
  (2R)-2,3-dihydroxy-3-methylbutanoate = 3-methyl-2-oxobutanoate + H2O [RHEA:24809]
Step 4 of 4: branched-chain-amino-acid transaminase (EC 2.6.1.42). Genes: SSRG_01721 (D9XYT9)
  L-leucine + 2-oxoglutarate = 4-methyl-2-oxopentanoate + L-glutamate [RHEA:18321]
  L-valine + 2-oxoglutarate = 3-methyl-2-oxobutanoate + L-glutamate [RHEA:24813]
  L-isoleucine + 2-oxoglutarate = (S)-3-methyl-2-oxopentanoate + L-glutamate [RHEA:24801]

Pathway: L-valine biosynthesis (amino-acid biosynthesis) in Streptomyces griseoflavus Tu4000.
